Riboflavin metabolism in Thermoanaerobacter brockii subsp. finnii (strain ATCC 43586 / DSM 3389 / AKO-1)
Subsystem of Path2Models BMID000000141766, a genome-scale metabolic model of Thermoanaerobacter brockii subsp. finnii (strain ATCC 43586 / DSM 3389 / AKO-1). It holds 9 reactions and 5 genes.
The model assigns no subsystems; reactions are grouped by the KEGG pathway of their KEGG reaction, so a group may be only a fragment of its pathway. Arrows are two-way because the pipeline did not curate directions.

1. ATP:FMN adenylyltransferase (MNXR55426_i), EC 2.7.7.2
   H(+) + ATP + flavin mononucleotide <-> diphosphate(3-) + FAD  (intracellular)
   Genes: Thebr_1234

2. GTP 7,8-8,9-dihydrolase (diphosphate-forming) (MNXR2835_i), EC 3.5.4.25
   3 H2O + GTP <-> 2 H(+) + diphosphate(3-) + formate + 2,5-diamino-4-hydroxy-6-(5-phosphonatoribosylamino)pyrimidine(3-)  (intracellular)
   Genes: Thebr_0023

3. 2,5-Diamino-6-hydroxy-4-(5-phosphoribosylamino)-pyrimidine 2-aminohydrolase (MNXR1583_i), EC 3.5.4.26
   H(+) + H2O + 2,5-diamino-4-hydroxy-6-(5-phosphonatoribosylamino)pyrimidine(3-) <-> NH4(+) + 5-amino-6-(5-phospho-D-ribosylamino)uracil  (intracellular)
   Genes: Thebr_0021

4. 5-amino-6-(5-phosphoribitylamino)uracil:NADP+ 1'-oxidoreductase (MNXR745_i), EC 1.1.1.193
   H(+) + 5-amino-6-(5-phospho-D-ribosylamino)uracil + NADPH <-> 5-amino-6-(5-phospho-D-ribitylamino)uracil + NADP(+)  (intracellular)
   Genes: Thebr_0021

5. D-ribulose 5-phosphate formate-lyase (L-3,4-dihydroxybutan-2-one 4-phosphate-forming) (MNXR55201_i), EC 4.1.99.12
   H(+) + 1-deoxy-L-glycero-tetrulose 4-phosphate + formate <-> D-ribulose 5-phosphate(2-)  (intracellular)
   Genes: Thebr_0023

6. ATP:riboflavin 5'-phosphotransferase (MNXR55877_i), EC 2.7.1.26
   H(+) + flavin mononucleotide + ADP <-> riboflavin + ATP  (intracellular)
   Genes: Thebr_1234

7. 6,7-Dimethyl-8-(1-D-ribityl)lumazine:6,7-dimethyl-8-(1-D-ribityl)lumazine 2,3-butanediyltransferase (MNXR4584_i), EC 2.5.1.9
   H(+) + riboflavin + 5-amino-6-(D-ribitylamino)uracil <-> H(+) + 2 6,7-dimethyl-8-(1-D-ribityl)lumazine  (intracellular)
   Genes: Thebr_0022

8. 5-amino-6-(D-ribitylamino)uracil butanedionetransferase (MNXR55878_i), EC 2.5.1.78, 2.5.1.9
   H(+) + 6,7-dimethyl-8-(1-D-ribityl)lumazine + 2 H2O + phosphate <-> H(+) + 1-deoxy-L-glycero-tetrulose 4-phosphate + 5-amino-6-(D-ribitylamino)uracil  (intracellular)
   Genes: Thebr_0024

9. CTP:riboflavin 5'-phosphotransferase (MNXR57281_i), EC 2.7.1.161
   H(+) + CDP + flavin mononucleotide <-> riboflavin + CTP(3-)  (intracellular)
   Genes: Thebr_1234

Genes: Thebr_0023, Thebr_1234, Thebr_0021, Thebr_0024, Thebr_0022